One subsystem of EMBL GEMs Chromohalobacter salexigens DSM 3043, a genome-scale metabolic model of Chromohalobacter salexigens DSM 3043: 4 reactions and 1 gene.
The model file names no subsystems; reactions are grouped by the subsystem or pathway that their identifiers have in BiGG, VMH, KEGG or MetaCyc, so a group may be only a fragment of its pathway.

- ATP + Coenzyme A + Hexadecanoate (n-C16:0) -> AMP + Palmitoyl-CoA (n-C16:0CoA) + Diphosphate in the cytosol. Fatty acid  CoA ligase  hexadecanoate (EC 6.2.1.3), encoded by CSAL_RS12785 [WP_011507816_1].
- ATP + Coenzyme A + Hexadecenoate (n-C16:1) -> AMP + Hexadecenoyl-CoA (n-C16:1CoA) + Diphosphate in the cytosol. Fatty acid  CoA ligase  hexadecenoate, encoded by CSAL_RS12785 [WP_011507816_1].
- ATP + Coenzyme A + Octadecanoate (n-C18:0) -> AMP + Diphosphate + Stearoyl-CoA (n-C18:0CoA) in the cytosol. Fatty acid  CoA ligase  octadecanoate (EC 6.2.1.3), no gene assigned.
- ATP + Coenzyme A + Octadecenoate (n-C18:1) -> AMP + Octadecenoyl-CoA (n-C18:1CoA) + Diphosphate in the cytosol. Fatty acid  CoA ligase  octadecenoate, encoded by CSAL_RS12785 [WP_011507816_1].

Subsystem: Fatty acid activation